A KEGG organism pathway
Organism: Leopardus geoffroyi (Geoffroy's cat) (Eukaryotes > Animals > Mammals > Carnivora)
Derived from the reference map by orthology, which does not show that the pathway is active here.

## Reaction sequence 1
1) Acetyl-[acyl-carrier protein] + Malonyl-[acyl-carrier protein] => Acetoacetyl-[acp]. Acetyl-[acyl-carrier protein] + Malonyl-[acyl-carrier protein] <=> Acetoacetyl-[acp] + CO2 + Acyl-carrier protein (R04355, EC 2.3.1.179, 2.3.1.85). Catalysed by fatty acid synthase, animal type: FASN (123604168); 3-oxoacyl-[acyl-carrier-protein] synthase II: OXSM (123575708).
2) Acetoacetyl-[acp] <=> (3R)-3-Hydroxybutanoyl-[acyl-carrier protein]. (3R)-3-Hydroxybutanoyl-[acyl-carrier protein] + NADP+ <=> Acetoacetyl-[acp] + NADPH + H+ (R04533, EC 2.3.1.85, 1.1.1.-). Catalysed by fatty acid synthase, animal type: FASN; carbonyl reductase 4 / 3-oxoacyl-[acyl-carrier protein] reductase beta subunit: CBR4 (123590395).
3) (3R)-3-Hydroxybutanoyl-[acyl-carrier protein] <=> But-2-enoyl-[acyl-carrier protein]. (3R)-3-Hydroxybutanoyl-[acyl-carrier protein] <=> But-2-enoyl-[acyl-carrier protein] + H2O (R04428, EC 2.3.1.85). Catalysed by fatty acid synthase, animal type: FASN.
4) But-2-enoyl-[acyl-carrier protein] <=> Butyryl-[acp]. Butyryl-[acp] + NADP+ <=> But-2-enoyl-[acyl-carrier protein] + NADPH + H+ (R04430, EC 2.3.1.85, 1.3.1.-). Catalysed by fatty acid synthase, animal type: FASN; mitochondrial enoyl-[acyl-carrier protein] reductase / trans-2-enoyl-CoA reductase: MECR (123597487).
5) Butyryl-[acp] + Malonyl-[acyl-carrier protein] => 3-Oxohexanoyl-[acp]. Butyryl-[acp] + Malonyl-[acyl-carrier protein] <=> 3-Oxohexanoyl-[acp] + CO2 + Acyl-carrier protein (R04952, EC 2.3.1.179, 2.3.1.85). Catalysed by fatty acid synthase, animal type: FASN; 3-oxoacyl-[acyl-carrier-protein] synthase II: OXSM.
6) 3-Oxohexanoyl-[acp] <=> (3R)-3-Hydroxyhexanoyl-[acyl-carrier protein]. (3R)-3-Hydroxyhexanoyl-[acyl-carrier protein] + NADP+ <=> 3-Oxohexanoyl-[acp] + NADPH + H+ (R04953, EC 2.3.1.85, 1.1.1.-). Catalysed by fatty acid synthase, animal type: FASN; carbonyl reductase 4 / 3-oxoacyl-[acyl-carrier protein] reductase beta subunit: CBR4.
7) (3R)-3-Hydroxyhexanoyl-[acyl-carrier protein] <=> trans-Hex-2-enoyl-[acp]. (3R)-3-Hydroxyhexanoyl-[acyl-carrier protein] <=> trans-Hex-2-enoyl-[acp] + H2O (R04954, EC 2.3.1.85). Catalysed by fatty acid synthase, animal type: FASN.
8) trans-Hex-2-enoyl-[acp] <=> Hexanoyl-[acp]. Hexanoyl-[acp] + NADP+ <=> trans-Hex-2-enoyl-[acp] + NADPH + H+ (R04956, EC 2.3.1.85, 1.3.1.-). Catalysed by fatty acid synthase, animal type: FASN; mitochondrial enoyl-[acyl-carrier protein] reductase / trans-2-enoyl-CoA reductase: MECR.
9) Hexanoyl-[acp] + Malonyl-[acyl-carrier protein] => 3-Oxooctanoyl-[acp]. Hexanoyl-[acp] + Malonyl-[acyl-carrier protein] <=> 3-Oxooctanoyl-[acp] + CO2 + Acyl-carrier protein (R04957, EC 2.3.1.179, 2.3.1.85). Catalysed by fatty acid synthase, animal type: FASN; 3-oxoacyl-[acyl-carrier-protein] synthase II: OXSM.
10) 3-Oxooctanoyl-[acp] <=> (3R)-3-Hydroxyoctanoyl-[acyl-carrier protein]. (3R)-3-Hydroxyoctanoyl-[acyl-carrier protein] + NADP+ <=> 3-Oxooctanoyl-[acp] + NADPH + H+ (R04536, EC 2.3.1.85, 1.1.1.-). Catalysed by fatty acid synthase, animal type: FASN; carbonyl reductase 4 / 3-oxoacyl-[acyl-carrier protein] reductase beta subunit: CBR4.
11) (3R)-3-Hydroxyoctanoyl-[acyl-carrier protein] <=> trans-Oct-2-enoyl-[acp]. (3R)-3-Hydroxyoctanoyl-[acyl-carrier protein] <=> trans-Oct-2-enoyl-[acp] + H2O (R04537, EC 2.3.1.85). Catalysed by fatty acid synthase, animal type: FASN.
12) trans-Oct-2-enoyl-[acp] <=> Octanoyl-[acp]. Octanoyl-[acp] + NADP+ <=> trans-Oct-2-enoyl-[acp] + NADPH + H+ (R04959, EC 2.3.1.85, 1.3.1.-). Catalysed by fatty acid synthase, animal type: FASN; mitochondrial enoyl-[acyl-carrier protein] reductase / trans-2-enoyl-CoA reductase: MECR.
13) Octanoyl-[acp] + Malonyl-[acyl-carrier protein] => 3-Oxodecanoyl-[acp]. Octanoyl-[acp] + Malonyl-[acyl-carrier protein] <=> 3-Oxodecanoyl-[acp] + CO2 + Acyl-carrier protein (R04960, EC 2.3.1.179, 2.3.1.85). Catalysed by fatty acid synthase, animal type: FASN; 3-oxoacyl-[acyl-carrier-protein] synthase II: OXSM.
14) 3-Oxodecanoyl-[acp] <=> (3R)-3-Hydroxydecanoyl-[acyl-carrier protein]. (3R)-3-Hydroxydecanoyl-[acyl-carrier protein] + NADP+ <=> 3-Oxodecanoyl-[acp] + NADPH (R04534, EC 2.3.1.85, 1.1.1.-). Catalysed by fatty acid synthase, animal type: FASN; carbonyl reductase 4 / 3-oxoacyl-[acyl-carrier protein] reductase beta subunit: CBR4.
15) (3R)-3-Hydroxydecanoyl-[acyl-carrier protein] <=> trans-Dec-2-enoyl-[acp]. (3R)-3-Hydroxydecanoyl-[acyl-carrier protein] <=> trans-Dec-2-enoyl-[acp] + H2O (R04535, EC 2.3.1.85). Catalysed by fatty acid synthase, animal type: FASN.
16) trans-Dec-2-enoyl-[acp] <=> Decanoyl-[acp]. Decanoyl-[acp] + NADP+ <=> trans-Dec-2-enoyl-[acp] + NADPH + H+ (R04962, EC 2.3.1.85, 1.3.1.-). Catalysed by fatty acid synthase, animal type: FASN; mitochondrial enoyl-[acyl-carrier protein] reductase / trans-2-enoyl-CoA reductase: MECR.
17) Decanoyl-[acp] + Malonyl-[acyl-carrier protein] => 3-Oxododecanoyl-[acp]. Decanoyl-[acp] + Malonyl-[acyl-carrier protein] <=> 3-Oxododecanoyl-[acp] + CO2 + Acyl-carrier protein (R04963, EC 2.3.1.179, 2.3.1.85). Catalysed by fatty acid synthase, animal type: FASN; 3-oxoacyl-[acyl-carrier-protein] synthase II: OXSM.
18) 3-Oxododecanoyl-[acp] <=> (3R)-3-Hydroxydodecanoyl-[acyl-carrier protein]. (3R)-3-Hydroxydodecanoyl-[acyl-carrier protein] + NADP+ <=> 3-Oxododecanoyl-[acp] + NADPH + H+ (R04964, EC 2.3.1.85, 1.1.1.-). Catalysed by fatty acid synthase, animal type: FASN; carbonyl reductase 4 / 3-oxoacyl-[acyl-carrier protein] reductase beta subunit: CBR4.
19) (3R)-3-Hydroxydodecanoyl-[acyl-carrier protein] <=> trans-Dodec-2-enoyl-[acp]. (3R)-3-Hydroxydodecanoyl-[acyl-carrier protein] <=> trans-Dodec-2-enoyl-[acp] + H2O (R04965, EC 2.3.1.85). Catalysed by fatty acid synthase, animal type: FASN.
20) trans-Dodec-2-enoyl-[acp] <=> Dodecanoyl-[acyl-carrier protein]. Dodecanoyl-[acyl-carrier protein] + NADP+ <=> trans-Dodec-2-enoyl-[acp] + NADPH + H+ (R04725, EC 2.3.1.85, 1.3.1.-). Catalysed by fatty acid synthase, animal type: FASN; mitochondrial enoyl-[acyl-carrier protein] reductase / trans-2-enoyl-CoA reductase: MECR.
21) Dodecanoyl-[acyl-carrier protein] + Malonyl-[acyl-carrier protein] => 3-Oxotetradecanoyl-[acp]. Dodecanoyl-[acyl-carrier protein] + Malonyl-[acyl-carrier protein] <=> 3-Oxotetradecanoyl-[acp] + CO2 + Acyl-carrier protein (R04726, EC 2.3.1.179, 2.3.1.85). Catalysed by fatty acid synthase, animal type: FASN; 3-oxoacyl-[acyl-carrier-protein] synthase II: OXSM.
22) 3-Oxotetradecanoyl-[acp] <=> (3R)-3-Hydroxytetradecanoyl-[acyl-carrier protein]. (3R)-3-Hydroxytetradecanoyl-[acyl-carrier protein] + NADP+ <=> 3-Oxotetradecanoyl-[acp] + NADPH + H+ (R04566, EC 2.3.1.85, 1.1.1.-). Catalysed by fatty acid synthase, animal type: FASN; carbonyl reductase 4 / 3-oxoacyl-[acyl-carrier protein] reductase beta subunit: CBR4.
23) (3R)-3-Hydroxytetradecanoyl-[acyl-carrier protein] <=> trans-Tetradec-2-enoyl-[acp]. (3R)-3-Hydroxytetradecanoyl-[acyl-carrier protein] <=> trans-Tetradec-2-enoyl-[acp] + H2O (R04568, EC 2.3.1.85). Catalysed by fatty acid synthase, animal type: FASN.
24) trans-Tetradec-2-enoyl-[acp] <=> Tetradecanoyl-[acp]. Tetradecanoyl-[acp] + NADP+ <=> trans-Tetradec-2-enoyl-[acp] + NADPH + H+ (R04967, EC 2.3.1.85, 1.3.1.-). Catalysed by fatty acid synthase, animal type: FASN; mitochondrial enoyl-[acyl-carrier protein] reductase / trans-2-enoyl-CoA reductase: MECR.
25) Tetradecanoyl-[acp] + Malonyl-[acyl-carrier protein] => 3-Oxohexadecanoyl-[acp]. Tetradecanoyl-[acp] + Malonyl-[acyl-carrier protein] <=> 3-Oxohexadecanoyl-[acp] + CO2 + Acyl-carrier protein (R04968, EC 2.3.1.179, 2.3.1.85). Catalysed by fatty acid synthase, animal type: FASN; 3-oxoacyl-[acyl-carrier-protein] synthase II: OXSM.
26) 3-Oxohexadecanoyl-[acp] <=> (3R)-3-Hydroxypalmitoyl-[acyl-carrier protein]. (3R)-3-Hydroxypalmitoyl-[acyl-carrier protein] + NADP+ <=> 3-Oxohexadecanoyl-[acp] + NADPH + H+ (R04543, EC 2.3.1.85, 1.1.1.-). Catalysed by fatty acid synthase, animal type: FASN; carbonyl reductase 4 / 3-oxoacyl-[acyl-carrier protein] reductase beta subunit: CBR4.
27) (3R)-3-Hydroxypalmitoyl-[acyl-carrier protein] <=> trans-Hexadec-2-enoyl-[acp]. (3R)-3-Hydroxypalmitoyl-[acyl-carrier protein] <=> trans-Hexadec-2-enoyl-[acp] + H2O (R04544, EC 2.3.1.85). Catalysed by fatty acid synthase, animal type: FASN.
28) trans-Hexadec-2-enoyl-[acp] <=> Hexadecanoyl-[acp]. Hexadecanoyl-[acp] + NADP+ <=> trans-Hexadec-2-enoyl-[acp] + NADPH + H+ (R04970, EC 2.3.1.85, 1.3.1.-). Catalysed by fatty acid synthase, animal type: FASN; mitochondrial enoyl-[acyl-carrier protein] reductase / trans-2-enoyl-CoA reductase: MECR.

## Reaction sequence 2
1) Acetyl-CoA <=> Malonyl-CoA. ATP + Acetyl-CoA + HCO3- <=> ADP + Orthophosphate + Malonyl-CoA (R00742, EC 6.4.1.2). Catalysed by acetyl-CoA carboxylase / biotin carboxylase 2: ACACB (123588317); acetyl-CoA carboxylase / biotin carboxylase 1: ACACA (123604473).
2) Malonyl-CoA => Malonyl-[acyl-carrier protein]. Malonyl-CoA + Acyl-carrier protein <=> CoA + Malonyl-[acyl-carrier protein] (R01626, EC 2.3.1.39, 2.3.1.85). Catalysed by [acyl-carrier-protein] S-malonyltransferase: MCAT (123590033); fatty acid synthase, animal type: FASN.
3) From the substrate of step 1: Acetyl-CoA => Acetyl-[acyl-carrier protein]. Acetyl-CoA + Acyl-carrier protein <=> CoA + Acetyl-[acyl-carrier protein] (R01624, EC 2.3.1.85). Catalysed by fatty acid synthase, animal type: FASN.
4) Acetyl-[acyl-carrier protein] + Malonyl-[acyl-carrier protein] => Acetoacetyl-[acp]. Reaction R04355 (FASN, OXSM), as in step 1 of reaction sequence 1.

## Further reactions
* Hexadecanoic acid => Palmitoyl-CoA. ATP + Hexadecanoic acid + CoA <=> AMP + Palmitoyl-CoA + Diphosphate (R01280, EC 6.2.1.3). Catalysed by long-chain-fatty-acid---CoA ligase: ACSL5 (123577079), ACSL1 (123585234), ACSL4 (123595103), ACSL3 (123599539), ACSL6 (123603324); long-chain-fatty-acid---CoA ligase: ACSBG1 (123582376).
* Acyl-[acyl-carrier protein] + Malonyl-[acyl-carrier protein] => 3-Oxoacyl-[acyl-carrier protein]. Acyl-[acyl-carrier protein] + Malonyl-[acyl-carrier protein] <=> 3-Oxoacyl-[acyl-carrier protein] + CO2 + Acyl-carrier protein (R02768, EC 2.3.1.179). Catalysed by 3-oxoacyl-[acyl-carrier-protein] synthase II: OXSM.
* 3-Oxoacyl-[acyl-carrier protein] <=> (3R)-3-Hydroxyacyl-[acyl-carrier protein]. (3R)-3-Hydroxyacyl-[acyl-carrier protein] + NADP+ <=> 3-Oxoacyl-[acyl-carrier protein] + NADPH + H+ (R02767, EC 1.1.1.-). Catalysed by carbonyl reductase 4 / 3-oxoacyl-[acyl-carrier protein] reductase beta subunit: CBR4.
* trans-2,3-Dehydroacyl-[acyl-carrier protein] <=> Acyl-[acyl-carrier protein]. Acyl-[acyl-carrier protein] + NADP+ <=> trans-2,3-Dehydroacyl-[acyl-carrier protein] + NADPH + H+ (R01404, EC 1.3.1.-). Catalysed by fatty acid synthase, animal type: FASN; mitochondrial enoyl-[acyl-carrier protein] reductase / trans-2-enoyl-CoA reductase: MECR.
* Hexadecanoyl-[acp] + Malonyl-[acyl-carrier protein] => 3-Oxostearoyl-[acp]. Hexadecanoyl-[acp] + Malonyl-[acyl-carrier protein] <=> 3-Oxostearoyl-[acp] + Acyl-carrier protein + CO2 (R07762, EC 2.3.1.179). Catalysed by 3-oxoacyl-[acyl-carrier-protein] synthase II: OXSM.
* Tetradecanoyl-[acp] => Tetradecanoic acid. Tetradecanoyl-[acp] + H2O <=> Acyl-carrier protein + Tetradecanoic acid (R08159, EC 3.1.2.14). Catalysed by fatty acid synthase, animal type: FASN.
* Hexadecanoyl-[acp] => Hexadecanoic acid. Hexadecanoyl-[acp] + H2O <=> Acyl-carrier protein + Hexadecanoic acid (R01706, EC 2.3.1.85). Catalysed by fatty acid synthase, animal type: FASN.
* Malonyl-CoA + Acetyl-CoA => Long-chain fatty acid. Acetyl-CoA + n Malonyl-CoA + 2n NADPH + 2n H+ <=> Long-chain fatty acid + n CO2 + 2n NADP+ + (n+1) CoA + n H2O (R05188, EC 2.3.1.85). Catalysed by fatty acid synthase, animal type: FASN.
* Long-chain fatty acid => Long-chain acyl-CoA. ATP + Long-chain fatty acid + CoA <=> AMP + Diphosphate + Long-chain acyl-CoA (R00390, EC 6.2.1.3). Catalysed by long-chain-fatty-acid---CoA ligase: ACSL5, ACSL1, ACSL4, ACSL3, ACSL6; long-chain-fatty-acid---CoA ligase: ACSBG1.
* Malonate => Malonyl-CoA. ATP + Malonate + CoA <=> AMP + Diphosphate + Malonyl-CoA (R12300, EC 6.2.1.76, 6.2.1.-). Catalysed by malonyl-CoA/methylmalonyl-CoA synthetase: ACSF3 (123577784).

## Other genes on the map
* HSD17B8 (123608228): 17beta-estradiol 17-dehydrogenase / 3alpha(17beta)-hydroxysteroid dehydrogenase (NAD+) / 3-oxoacyl-[acyl-carrier protein] reductase alpha subunit [K13370; EC 1.1.1.62, 1.1.1.239]

Name of this pathway: Fatty acid biosynthesis - Leopardus geoffroyi (Geoffroy's cat)
KEGG pathway lgf00061
Class: Metabolism > Lipid metabolism

## Modules complete in this genome
* beta-Oxidation, acyl-CoA synthesis (M00086)
* Fatty acid biosynthesis, initiation (M00082)
* Fatty acid biosynthesis, elongation (M00083)
